# lipoprotein metabolic pathway

Organism: Chlorocebus sabaeus
Source: Rat Genome Database Pathway Ontology annotations
Evidence codes: ISO sequence orthology

Those metabolic reactions involved in the synthesis, utilization and/or degradation of lipoproteins - any of the protein-lipid complexes. In the blood, lipoproteins carry fats essential for the cell. Genetic variability and environmental (nongenetic) factors contribute to alterations in the homeostasis of lipid metabolic pathways and constitute cardiovascular disease risk.

Genes annotated directly (12):
- APOA4 (apolipoprotein A4): ISO PMID:16011471
- APOC2 (apolipoprotein C2): ISO PMID:10073946
- LIPC (lipase C, hepatic type): ISO PMID:12642787
- APOA1 (apolipoprotein A1): ISO PMID:16011471
- APOE (apolipoprotein E): ISO PMID:16011471
- APOA2 (apolipoprotein A2): ISO PMID:16011471
- APOC3 (apolipoprotein C3): ISO PMID:10073946
- APOC1 (apolipoprotein C1): ISO PMID:10073946
- LPL (lipoprotein lipase): ISO PMID:12483461
- APOA5 (apolipoprotein A5): ISO PMID:16011471
- APOB (apolipoprotein B): ISO PMID:16011471
- APOBEC1 (apolipoprotein B mRNA editing enzyme catalytic subunit 1): ISO PMID:16011471

Further genes annotated to more specific terms (8):
ABCA1, CAV1, CAV2, CETP, CYP27A1, LCAT, PLTP, SCARB1

Identifier: PW:0000482
Parent terms: is a lipid metabolic pathway
Child terms with annotated genes: altered lipoprotein metabolic pathway (8); reverse cholesterol transport pathway (10)
